MapMan bin: Coenzyme metabolism > molybdenum cofactor biosynthesis > molybdenum ion insertion
Species: Daucus carota
Database: MapMan bin assignment (PLAZA 5.0)
Identifier: 7.1.3
Parent bin: Coenzyme metabolism > molybdenum cofactor biosynthesis
Child terms with annotated genes: Coenzyme metabolism > molybdenum cofactor biosynthesis > molybdenum ion insertion > bifunctional molybdopterin adenylyltransferase and molybdenumtransferase (CNX1) (1)

Coenzyme metabolism > molybdenum cofactor biosynthesis > molybdenum ion insertion > bifunctional molybdopterin adenylyltransferase and molybdenumtransferase (CNX1) (1):
DCAR_000741
